Pentose and glucuronate interconversion in Mucilaginibacter pallidiroseus

Class: Carbohydrate metabolism. Proteins placed by automatic annotation (unreviewed entries).

Member: mannonate dehydratase (EC 4.2.1.8). Genes: uxuA (FPZ43_11815, A0A563UCQ3)
  D-mannonate = 2-dehydro-3-deoxy-D-gluconate + H2O [RHEA:20097]
Member: glucuronate isomerase (EC 5.3.1.12). Genes: uxaC (FPZ43_04320, A0A563UK21)
  aldehydo-D-galacturonate = keto-D-tagaturonate [RHEA:27702]
  D-glucuronate = D-fructuronate [RHEA:13049]
